MDP0000125317 targets (part 6 of 10)
Malus domestica, PlantRegMap

Method: promoter scan with the factor's binding motif, no further support

Genes with the motif in their promoter, continued:
MDP0000245441, MDP0000077460, MDP0000317971, MDP0000495468, MDP0000129298, MDP0000826895, MDP0000311130, MDP0000187737, MDP0000339928, MDP0000207810, MDP0000671495, MDP0000250406, MDP0000142616, MDP0000151262, MDP0000275115, MDP0000308286, MDP0000333403, MDP0000222399, MDP0000895225, MDP0000342800, MDP0000142243, MDP0000190181, MDP0000096208, MDP0000365761, MDP0000229828,
MDP0000248682, MDP0000278313, MDP0000347315, MDP0000246484, MDP0000292706, MDP0000133648, MDP0000189482, MDP0000649783, MDP0000328563, MDP0000132926, MDP0000265200, MDP0000175968, MDP0000186916, MDP0000317975, MDP0000130579, MDP0000644807, MDP0000603399, MDP0000248109, MDP0000830718, MDP0000302995, MDP0000200022, MDP0000119002, MDP0000518188, MDP0000191821, MDP0000188994,
MDP0000203783, MDP0000607509, MDP0000312477, MDP0000321810, MDP0000675292, MDP0000533067, MDP0000132973, MDP0000275915, MDP0000224103, MDP0000734622, MDP0000146015, MDP0000292221, MDP0000835337, MDP0000657055, MDP0000226818, MDP0000233893, MDP0000197329, MDP0000145906, MDP0000848364, MDP0000662938, MDP0000625274, MDP0000216692, MDP0000191404, MDP0000127988, MDP0000216333,
MDP0000884470, MDP0000932494, MDP0000180570, MDP0000451350, MDP0000224209, MDP0000277502, MDP0000793752, MDP0000331619, MDP0000326719, MDP0000186423, MDP0000292543, MDP0000243523, MDP0000754012, MDP0000180593, MDP0000216688, MDP0000311469, MDP0000171695, MDP0000795736, MDP0000305874, MDP0000248012, MDP0000174606, MDP0000350627, MDP0000475252, MDP0000179284, MDP0000737209,
MDP0000167343, MDP0000623330, MDP0000093920, MDP0000921813, MDP0000716794, MDP0000137705, MDP0000714834, MDP0000160107, MDP0000213790, MDP0000130769, MDP0000692555, MDP0000347092, MDP0000130539, MDP0000215299, MDP0000182854, MDP0000193840, MDP0000279107, MDP0000802026, MDP0000177842, MDP0000276963, MDP0000291239, MDP0000183678, MDP0000292432, MDP0000166875, MDP0000178636,
MDP0000283077, MDP0000355340, MDP0000344243, MDP0000282398, MDP0000151848, MDP0000189941, MDP0000360821, MDP0000153584, MDP0000847771, MDP0000179718, MDP0000277990, MDP0000212593, MDP0000306672, MDP0000571528, MDP0000383765, MDP0000199864, MDP0000270504, MDP0000125524, MDP0000526206, MDP0000358163, MDP0000200486, MDP0000487384, MDP0000230093, MDP0000532449, MDP0000302704,
MDP0000165534, MDP0000469046, MDP0000320763, MDP0000222367, MDP0000227011, MDP0000507674, MDP0000138291, MDP0000155756, MDP0000212622, MDP0000359292, MDP0000181482, MDP0000284271, MDP0000156935, MDP0000348523, MDP0000256438, MDP0000159973, MDP0000291587, MDP0000248765, MDP0000307665, MDP0000262614, MDP0000177911, MDP0000270459, MDP0000137341, MDP0000175835, MDP0000707798,
MDP0000235788, MDP0000215737, MDP0000319405, MDP0000900535, MDP0000130843, MDP0000311522, MDP0000164819, MDP0000251505, MDP0000367919, MDP0000267683, MDP0000348707, MDP0000261253, MDP0000275389, MDP0000302033, MDP0000566422, MDP0000283283, MDP0000249728, MDP0000524927, MDP0000201093, MDP0000124204, MDP0000155610, MDP0000237134, MDP0000793733, MDP0000289671, MDP0000157499,
MDP0000216857, MDP0000877539, MDP0000232380, MDP0000368424, MDP0000170433, MDP0000694700, MDP0000924199, MDP0000386960, MDP0000292058, MDP0000269413, MDP0000291070, MDP0000289720, MDP0000233803, MDP0000307072, MDP0000149007, MDP0000242402, MDP0000172214, MDP0000739149, MDP0000234295, MDP0000689105, MDP0000672291, MDP0000255883, MDP0000655615, MDP0000910523, MDP0000756354,
MDP0000535151, MDP0000247324, MDP0000187965, MDP0000119475, MDP0000483289, MDP0000165845, MDP0000139278, MDP0000929168, MDP0000251426, MDP0000149912, MDP0000258752, MDP0000361134, MDP0000318564, MDP0000129248, MDP0000235602, MDP0000186024, MDP0000207264, MDP0000560630, MDP0000214811, MDP0000131645, MDP0000158139, MDP0000175052, MDP0000177416, MDP0000323191, MDP0000286205,
MDP0000276544, MDP0000681809, MDP0000921033, MDP0000542322, MDP0000663500, MDP0000252328, MDP0000257928, MDP0000136545, MDP0000187037, MDP0000488361, MDP0000197610, MDP0000213785, MDP0000290068, MDP0000161846, MDP0000196430, MDP0000341407, MDP0000266895, MDP0000891639, MDP0000271744, MDP0000298264, MDP0000806945, MDP0000293270, MDP0000861250, MDP0000816265, MDP0000510358,
MDP0000233630, MDP0000737281, MDP0000137159, MDP0000240913, MDP0000617956, MDP0000251205, MDP0000180284, MDP0000317408, MDP0000177441, MDP0000360058, MDP0000709054, MDP0000200176, MDP0000148985, MDP0000196515, MDP0000279907, MDP0000251882, MDP0000697140, MDP0000261711, MDP0000359676, MDP0000846508, MDP0000288274, MDP0000269182, MDP0000585915, MDP0000231619, MDP0000125706,
MDP0000136611, MDP0000162759, MDP0000318791, MDP0000226935, MDP0000352200, MDP0000130352, MDP0000134329, MDP0000152434, MDP0000213940, MDP0000196573, MDP0000358088, MDP0000271200, MDP0000690530, MDP0000127459, MDP0000670959, MDP0000656610, MDP0000279052, MDP0000299082, MDP0000698018, MDP0000187218, MDP0000275757, MDP0000188041, MDP0000319226, MDP0000774719, MDP0000321077,
MDP0000329955, MDP0000607654, MDP0000222057, MDP0000149541, MDP0000834828, MDP0000253264, MDP0000773444, MDP0000197943, MDP0000141593, MDP0000248328, MDP0000158551, MDP0000169163, MDP0000131142, MDP0000886456, MDP0000148261, MDP0000120896, MDP0000330970, MDP0000542539, MDP0000202704, MDP0000150156, MDP0000356560, MDP0000198736, MDP0000357401, MDP0000364648, MDP0000309183,
MDP0000263431, MDP0000198243, MDP0000344139, MDP0000762227, MDP0000253298, MDP0000226472, MDP0000352658, MDP0000256835, MDP0000290998, MDP0000937086, MDP0000154439, MDP0000283840, MDP0000291616, MDP0000537135, MDP0000279191, MDP0000158020, MDP0000199922, MDP0000311339, MDP0000245569, MDP0000152589, MDP0000463056, MDP0000764903, MDP0000824468, MDP0000199331, MDP0000357863,
MDP0000167136, MDP0000209819, MDP0000292500, MDP0000479407, MDP0000415728, MDP0000309960, MDP0000320363, MDP0000172063, MDP0000129006, MDP0000344348, MDP0000291668, MDP0000227546, MDP0000125709, MDP0000256204, MDP0000731838, MDP0000547788, MDP0000131674, MDP0000840722, MDP0000154781, MDP0000244251, MDP0000316852, MDP0000138477, MDP0000199638, MDP0000296372, MDP0000248163,
MDP0000168033, MDP0000943761, MDP0000256354, MDP0000177466, MDP0000131873, MDP0000123580, MDP0000679622, MDP0000205434, MDP0000819881, MDP0000134064, MDP0000170777, MDP0000264349, MDP0000297581, MDP0000185643, MDP0000210775, MDP0000493838, MDP0000733524, MDP0000825749, MDP0000320142, MDP0000419959, MDP0000620276, MDP0000304867, MDP0000429067, MDP0000302143, MDP0000606053,
MDP0000368050, MDP0000321949, MDP0000129188, MDP0000317885, MDP0000341582, MDP0000518885, MDP0000163493, MDP0000856085, MDP0000529903, MDP0000826790, MDP0000212560, MDP0000368415, MDP0000124868, MDP0000250239, MDP0000203385, MDP0000259536, MDP0000847059, MDP0000870933, MDP0000209491, MDP0000202119, MDP0000192381, MDP0000881652, MDP0000172952, MDP0000253807, MDP0000734661,
MDP0000409495, MDP0000933010, MDP0000222136, MDP0000228175, MDP0000562114, MDP0000271142, MDP0000235930, MDP0000319415, MDP0000287191, MDP0000422442, MDP0000226891, MDP0000822959, MDP0000129063, MDP0000373552, MDP0000235685, MDP0000895282, MDP0000232165, MDP0000526341, MDP0000762567, MDP0000317525, MDP0000166865, MDP0000775445, MDP0000279600, MDP0000435960, MDP0000128174,
MDP0000145813, MDP0000392114, MDP0000916385, MDP0000553278, MDP0000773891, MDP0000273083, MDP0000287757, MDP0000284896, MDP0000252050, MDP0000873573, MDP0000275694, MDP0000198613, MDP0000274395, MDP0000714374, MDP0000134105, MDP0000491118, MDP0000186556, MDP0000287900, MDP0000210875, MDP0000625459, MDP0000435665, MDP0000137403, MDP0000284745, MDP0000290859, MDP0000278321,
MDP0000280508, MDP0000153780, MDP0000148777, MDP0000793769, MDP0000355283, MDP0000264793, MDP0000408247, MDP0000156392, MDP0000264124, MDP0000247924, MDP0000232025, MDP0000422549, MDP0000207370, MDP0000476332, MDP0000320625, MDP0000234011, MDP0000798878, MDP0000486255, MDP0000276060, MDP0000148750, MDP0000150743, MDP0000183815, MDP0000688638, MDP0000312316, MDP0000264879,
MDP0000481590, MDP0000343281, MDP0000285270, MDP0000297656, MDP0000172698, MDP0000205101, MDP0000697565, MDP0000259642, MDP0000181524, MDP0000808579, MDP0000417617, MDP0000496515, MDP0000216608, MDP0000288685, MDP0000152639, MDP0000789285, MDP0000809218, MDP0000677791, MDP0000220009, MDP0000195940, MDP0000280595, MDP0000203358, MDP0000257013, MDP0000241144, MDP0000932779,
MDP0000244857, MDP0000446321, MDP0000913340, MDP0000601072, MDP0000121134, MDP0000297244, MDP0000223822, MDP0000308084, MDP0000314821, MDP0000725398, MDP0000252089, MDP0000230369, MDP0000414235, MDP0000126269, MDP0000268969, MDP0000230456, MDP0000525928, MDP0000611654, MDP0000282000, MDP0000830795, MDP0000175981, MDP0000320380, MDP0000165526, MDP0000310001, MDP0000189416,
MDP0000206190, MDP0000861166, MDP0000712586, MDP0000292868, MDP0000693306, MDP0000784769, MDP0000120125, MDP0000283018, MDP0000249917, MDP0000574636, MDP0000078033, MDP0000198698, MDP0000795593, MDP0000173534, MDP0000288828, MDP0000587648, MDP0000192967, MDP0000251667, MDP0000279093, MDP0000165191, MDP0000280583, MDP0000250821, MDP0000303483, MDP0000154030, MDP0000119950,
MDP0000257503, MDP0000151618, MDP0000207289, MDP0000927934, MDP0000286203, MDP0000314632, MDP0000639185, MDP0000280468, MDP0000289069, MDP0000310092, MDP0000264134, MDP0000816382, MDP0000604089, MDP0000297331, MDP0000650702, MDP0000322550, MDP0000557400, MDP0000142398, MDP0000786461, MDP0000310579, MDP0000139664, MDP0000276311, MDP0000286375, MDP0000130701, MDP0000119960,
MDP0000236635, MDP0000284163, MDP0000259047, MDP0000238953, MDP0000298776, MDP0000247368, MDP0000228728, MDP0000295156, MDP0000322329, MDP0000301884, MDP0000277639, MDP0000472408, MDP0000133735, MDP0000279779, MDP0000162971, MDP0000542904, MDP0000322037, MDP0000197531, MDP0000305502, MDP0000293676, MDP0000930907, MDP0000276179, MDP0000870727, MDP0000906648, MDP0000799816,
MDP0000508389, MDP0000942678, MDP0000146195, MDP0000707767, MDP0000252590, MDP0000317221, MDP0000689386, MDP0000320797, MDP0000176250, MDP0000208285, MDP0000208620, MDP0000101718, MDP0000280591, MDP0000517257, MDP0000757701, MDP0000310333, MDP0000817494, MDP0000478473, MDP0000913123, MDP0000160026, MDP0000288251, MDP0000704020, MDP0000619501, MDP0000250717, MDP0000253143,
MDP0000951745, MDP0000206391, MDP0000299795, MDP0000129837, MDP0000255235, MDP0000928291, MDP0000222576, MDP0000268967, MDP0000238208, MDP0000808772, MDP0000119590, MDP0000170185, MDP0000233781, MDP0000185640, MDP0000889819, MDP0000241432, MDP0000164975, MDP0000190965, MDP0000161139, MDP0000233440, MDP0000449130, MDP0000314057, MDP0000296566, MDP0000419841, MDP0000156208,
MDP0000204143, MDP0000126286, MDP0000936573, MDP0000559950, MDP0000322873, MDP0000718765, MDP0000316126, MDP0000397753, MDP0000120987, MDP0000137471, MDP0000137043, MDP0000201638, MDP0000920870, MDP0000143570, MDP0000314786, MDP0000133656, MDP0000399934, MDP0000205928, MDP0000216467, MDP0000177116, MDP0000286559, MDP0000270046, MDP0000137665, MDP0000167950, MDP0000320747,
MDP0000474514, MDP0000188977, MDP0000364366, MDP0000286931, MDP0000230636, MDP0000121764, MDP0000166240, MDP0000161816, MDP0000131500, MDP0000119721, MDP0000538042, MDP0000232035, MDP0000152654, MDP0000315133, MDP0000440147, MDP0000306198, MDP0000161241, MDP0000178002, MDP0000343083, MDP0000761884, MDP0000202835, MDP0000262911, MDP0000298408, MDP0000274628, MDP0000176193,
MDP0000196711, MDP0000207096, MDP0000161684, MDP0000121048, MDP0000299801, MDP0000142664, MDP0000434333, MDP0000461431, MDP0000200224, MDP0000789719, MDP0000489039, MDP0000138959, MDP0000840369, MDP0000303078, MDP0000295931, MDP0000161368, MDP0000259626, MDP0000596217, MDP0000296266, MDP0000259212, MDP0000186687, MDP0000134565, MDP0000774802, MDP0000122235, MDP0000175264,
MDP0000271598, MDP0000845685, MDP0000132738, MDP0000180472, MDP0000359348, MDP0000646566, MDP0000287243, MDP0000882752, MDP0000138677, MDP0000671514, MDP0000422684, MDP0000745503, MDP0000268451, MDP0000276174, MDP0000187572, MDP0000278460, MDP0000903910, MDP0000348067, MDP0000606400, MDP0000715979, MDP0000200105, MDP0000202870, MDP0000250526, MDP0000294967, MDP0000235938,
MDP0000268320, MDP0000341525, MDP0000642609, MDP0000265760, MDP0000477221, MDP0000291707, MDP0000253616, MDP0000157416, MDP0000270935, MDP0000236483, MDP0000319752, MDP0000323490, MDP0000256303, MDP0000261428, MDP0000874504, MDP0000941162, MDP0000187986, MDP0000146841, MDP0000787655, MDP0000836784, MDP0000337362, MDP0000481317, MDP0000300274, MDP0000210032, MDP0000274031,
MDP0000548834, MDP0000289413, MDP0000200682, MDP0000474647, MDP0000263700, MDP0000200563, MDP0000680417, MDP0000282838, MDP0000659120, MDP0000318457, MDP0000243538, MDP0000302260, MDP0000152845, MDP0000280877, MDP0000251278, MDP0000210333, MDP0000174930, MDP0000265115, MDP0000120033, MDP0000902193, MDP0000209590, MDP0000321788, MDP0000160639, MDP0000199516, MDP0000286322,
MDP0000233843, MDP0000150081, MDP0000205529, MDP0000613541, MDP0000206106, MDP0000178341, MDP0000293667, MDP0000248140, MDP0000262186, MDP0000183572, MDP0000665685, MDP0000938427, MDP0000777771, MDP0000270559, MDP0000300897, MDP0000163663, MDP0000183071, MDP0000239797, MDP0000061368, MDP0000302503, MDP0000300456, MDP0000125318, MDP0000158224, MDP0000178554, MDP0000180005,
MDP0000204536, MDP0000658055, MDP0000763693, MDP0000243084, MDP0000142675, MDP0000148839, MDP0000236978, MDP0000920400, MDP0000650284, MDP0000640867, MDP0000090454, MDP0000312090, MDP0000291015, MDP0000004754, MDP0000254199, MDP0000125173, MDP0000391769, MDP0000276541, MDP0000492026, MDP0000202657, MDP0000189674, MDP0000239522, MDP0000217786, MDP0000605454, MDP0000249550,
MDP0000327892, MDP0000297456, MDP0000256240, MDP0000251037, MDP0000284454, MDP0000153396, MDP0000204437, MDP0000182660, MDP0000167077, MDP0000911085, MDP0000671726, MDP0000240012, MDP0000144904, MDP0000212661, MDP0000261034, MDP0000149510, MDP0000268498, MDP0000266172, MDP0000386460, MDP0000199885, MDP0000119010, MDP0000304964, MDP0000200771, MDP0000358354, MDP0000220947,
MDP0000315217, MDP0000301893, MDP0000602691, MDP0000321713, MDP0000219089, MDP0000207294, MDP0000752388, MDP0000522218, MDP0000224137, MDP0000248694, MDP0000499738, MDP0000303126, MDP0000153539, MDP0000654951, MDP0000181621, MDP0000202935, MDP0000677634, MDP0000203594, MDP0000154807, MDP0000194903, MDP0000130706, MDP0000318548, MDP0000188338, MDP0000218522, MDP0000143859,
MDP0000192592, MDP0000316313, MDP0000260247, MDP0000309868, MDP0000179238, MDP0000135149, MDP0000198514, MDP0000519067, MDP0000325082, MDP0000671900, MDP0000295085, MDP0000142372, MDP0000156337, MDP0000180343, MDP0000155073, MDP0000299987, MDP0000223511, MDP0000349176, MDP0000294840, MDP0000554317, MDP0000175599, MDP0000153866, MDP0000392904, MDP0000227573, MDP0000712450,
MDP0000354345, MDP0000320460, MDP0000734554, MDP0000238462, MDP0000214532, MDP0000186459, MDP0000192372, MDP0000158129, MDP0000187349, MDP0000231350, MDP0000212502, MDP0000268505, MDP0000321147, MDP0000185543, MDP0000388292, MDP0000297459, MDP0000611602, MDP0000135947, MDP0000179291, MDP0000163836, MDP0000250605, MDP0000312638, MDP0000226573, MDP0000914082, MDP0000156841,
MDP0000712146, MDP0000140395, MDP0000153839, MDP0000848104, MDP0000299633, MDP0000263569, MDP0000222394, MDP0000224737, MDP0000839828, MDP0000133823, MDP0000163095, MDP0000246116, MDP0000322306, MDP0000344216, MDP0000183463, MDP0000515381, MDP0000495405, MDP0000254142, MDP0000193069, MDP0000278698, MDP0000697527, MDP0000166800, MDP0000649880, MDP0000886876, MDP0000317441,
MDP0000278617, MDP0000123158, MDP0000279645, MDP0000563240, MDP0000321089, MDP0000150952, MDP0000119925, MDP0000900908, MDP0000170708, MDP0000195676, MDP0000349386, MDP0000263035, MDP0000166309, MDP0000216281, MDP0000808334, MDP0000158665, MDP0000242488, MDP0000699844, MDP0000120576, MDP0000457027, MDP0000184610, MDP0000168695, MDP0000167868, MDP0000178781, MDP0000235793,
MDP0000208403, MDP0000733017, MDP0000207166, MDP0000164670, MDP0000210979, MDP0000275704, MDP0000902050, MDP0000507230, MDP0000224779, MDP0000311396, MDP0000500210, MDP0000136839, MDP0000280910, MDP0000904765, MDP0000270008, MDP0000297064, MDP0000311597, MDP0000628105, MDP0000661533, MDP0000214907, MDP0000474481, MDP0000575061, MDP0000573171, MDP0000216469, MDP0000309779,
MDP0000390676, MDP0000927766, MDP0000140596, MDP0000481989, MDP0000136853, MDP0000755280, MDP0000233581, MDP0000635834, MDP0000603111, MDP0000546099, MDP0000225356, MDP0000515395, MDP0000175487, MDP0000310118, MDP0000263883, MDP0000307910, MDP0000233860, MDP0000187203, MDP0000362758, MDP0000157525, MDP0000212207, MDP0000331377, MDP0000213489, MDP0000249045, MDP0000279568,
MDP0000207770, MDP0000255453, MDP0000417793, MDP0000319618, MDP0000181816, MDP0000780769, MDP0000208815, MDP0000243126, MDP0000161947, MDP0000859521, MDP0000129429, MDP0000643964, MDP0000470116, MDP0000901798, MDP0000462818, MDP0000137447, MDP0000261173, MDP0000130738, MDP0000273688, MDP0000267175, MDP0000213431, MDP0000455073, MDP0000302471, MDP0000314074, MDP0000709523,
MDP0000119406, MDP0000318244, MDP0000087653, MDP0000222720, MDP0000389171, MDP0000130988, MDP0000566057, MDP0000232790, MDP0000240332, MDP0000452507, MDP0000235483, MDP0000192387, MDP0000766466, MDP0000541877, MDP0000877166, MDP0000186175, MDP0000320927, MDP0000429169, MDP0000169761, MDP0000561059, MDP0000270524, MDP0000198232, MDP0000143623, MDP0000272026, MDP0000459561,
MDP0000766517, MDP0000319645, MDP0000232630, MDP0000664222, MDP0000292349, MDP0000299863, MDP0000167288, MDP0000171223, MDP0000158939, MDP0000736077, MDP0000140994, MDP0000182674, MDP0000209881, MDP0000263813, MDP0000207588, MDP0000498429, MDP0000368233, MDP0000140303, MDP0000165290, MDP0000119954, MDP0000832246, MDP0000164264, MDP0000237977, MDP0000218313, MDP0000661951,
MDP0000257107, MDP0000315873, MDP0000782661, MDP0000124365, MDP0000133719, MDP0000176449, MDP0000134468, MDP0000216599, MDP0000264541, MDP0000304448, MDP0000313214, MDP0000516696, MDP0000196375, MDP0000134261, MDP0000923120, MDP0000352792, MDP0000239958, MDP0000328833, MDP0000210560, MDP0000232101, MDP0000252042, MDP0000321985, MDP0000531724, MDP0000707824, MDP0000167955,
MDP0000136790, MDP0000124510, MDP0000258908, MDP0000385305, MDP0000149303, MDP0000269467, MDP0000254167, MDP0000195428, MDP0000464712, MDP0000258854, MDP0000333313, MDP0000215166, MDP0000307178, MDP0000127146, MDP0000305617, MDP0000861563, MDP0000369967, MDP0000123958, MDP0000261087, MDP0000197833, MDP0000230980, MDP0000253028, MDP0000319012, MDP0000192297, MDP0000393686,
MDP0000308043, MDP0000206651, MDP0000186137, MDP0000427950, MDP0000122716, MDP0000483718, MDP0000596998, MDP0000233489, MDP0000333135, MDP0000265187, MDP0000928736, MDP0000185925, MDP0000171994, MDP0000190284, MDP0000302106, MDP0000330133, MDP0000392193, MDP0000123864, MDP0000152733, MDP0000172223, MDP0000216230, MDP0000503940, MDP0000218952, MDP0000261525, MDP0000304651,
MDP0000231493, MDP0000608906, MDP0000224114, MDP0000131731, MDP0000289783, MDP0000231812, MDP0000777060, MDP0000726820, MDP0000470319, MDP0000069412, MDP0000135634, MDP0000640518, MDP0000694318, MDP0000123412, MDP0000205113, MDP0000263137, MDP0000256775, MDP0000126992, MDP0000190249, MDP0000359939, MDP0000710467, MDP0000308617, MDP0000139152, MDP0000165395, MDP0000320547,
MDP0000618272, MDP0000151688, MDP0000132758, MDP0000761529, MDP0000195608, MDP0000185799, MDP0000227742, MDP0000602147, MDP0000329597, MDP0000397652, MDP0000203185, MDP0000197466, MDP0000266428, MDP0000286184, MDP0000736683, MDP0000257698, MDP0000287346, MDP0000260561, MDP0000170859, MDP0000218628, MDP0000804895, MDP0000356798, MDP0000164767, MDP0000131550, MDP0000316688,
MDP0000739929, MDP0000322387, MDP0000190225, MDP0000292097, MDP0000233106, MDP0000563182, MDP0000218968, MDP0000256242, MDP0000272880, MDP0000795345, MDP0000157043, MDP0000289353, MDP0000348468, MDP0000269247, MDP0000276688, MDP0000359135, MDP0000151207, MDP0000774329, MDP0000331536, MDP0000542953, MDP0000265416, MDP0000506442, MDP0000151581, MDP0000202155, MDP0000640859,
MDP0000728095, MDP0000252890, MDP0000769354, MDP0000295157, MDP0000297646, MDP0000149834, MDP0000150936, MDP0000229414, MDP0000232020, MDP0000267778, MDP0000233724, MDP0000702078, MDP0000151783, MDP0000561715, MDP0000168894, MDP0000139637, MDP0000383738, MDP0000274746, MDP0000145727, MDP0000139623, MDP0000190247, MDP0000761794, MDP0000257785, MDP0000151184, MDP0000155334,
MDP0000221212, MDP0000241776, MDP0000430870, MDP0000815644, MDP0000191698, MDP0000309670, MDP0000728989, MDP0000140141, MDP0000168505, MDP0000209818, MDP0000529682, MDP0000165669, MDP0000230868, MDP0000120315, MDP0000130715, MDP0000134252, MDP0000604571, MDP0000287090, MDP0000328145, MDP0000762517, MDP0000134302, MDP0000201632, MDP0000136699, MDP0000357968, MDP0000146967,
MDP0000095488, MDP0000215269, MDP0000225357, MDP0000584723, MDP0000156219, MDP0000948379, MDP0000832385, MDP0000233925, MDP0000172549, MDP0000261073, MDP0000215992, MDP0000654089, MDP0000432524, MDP0000206092, MDP0000669809, MDP0000321308, MDP0000218980, MDP0000833745, MDP0000333926, MDP0000186107, MDP0000530919, MDP0000297029, MDP0000245553, MDP0000147787, MDP0000221867,
MDP0000768255, MDP0000392600, MDP0000457082, MDP0000516949, MDP0000476668, MDP0000810460, MDP0000218227, MDP0000256005, MDP0000131748, MDP0000297985, MDP0000227095, MDP0000276394, MDP0000214562, MDP0000321155, MDP0000062802, MDP0000212627, MDP0000219303, MDP0000206577, MDP0000177828, MDP0000168278, MDP0000211581, MDP0000279461, MDP0000258063, MDP0000283418, MDP0000478243,
MDP0000270228, MDP0000128089, MDP0000244794, MDP0000405337, MDP0000132846, MDP0000249604, MDP0000139458, MDP0000315095, MDP0000225842, MDP0000294354, MDP0000222770, MDP0000177899, MDP0000129576, MDP0000146432, MDP0000235261, MDP0000298523, MDP0000230850, MDP0000260010, MDP0000171134, MDP0000354383, MDP0000259468, MDP0000412417, MDP0000125870, MDP0000147325, MDP0000166087,
MDP0000387486, MDP0000123885, MDP0000314373, MDP0000572867, MDP0000769702, MDP0000418827, MDP0000211439, MDP0000446955, MDP0000687646, MDP0000839853, MDP0000632666, MDP0000609381, MDP0000271448, MDP0000149035, MDP0000173679, MDP0000163110, MDP0000274634, MDP0000251966, MDP0000184002, MDP0000333404, MDP0000120253, MDP0000698038, MDP0000254471, MDP0000234709, MDP0000178537,
MDP0000224390, MDP0000240895, MDP0000311242, MDP0000227277, MDP0000195257, MDP0000130742, MDP0000497473, MDP0000270939, MDP0000197409, MDP0000261545, MDP0000843352, MDP0000209277, MDP0000784332, MDP0000501768, MDP0000648733, MDP0000270112, MDP0000213440, MDP0000849234, MDP0000071318, MDP0000340790, MDP0000222184, MDP0000297567, MDP0000320408, MDP0000200358, MDP0000269043,
MDP0000218693, MDP0000291283, MDP0000263006, MDP0000161283, MDP0000277508, MDP0000268812, MDP0000176870, MDP0000143463, MDP0000941354, MDP0000787281, MDP0000356050, MDP0000185641, MDP0000778268, MDP0000255407, MDP0000420838, MDP0000208739, MDP0000158192, MDP0000254933, MDP0000191607, MDP0000256038, MDP0000328626, MDP0000145847, MDP0000232665, MDP0000191083, MDP0000186447,
MDP0000149963, MDP0000330571, MDP0000266644, MDP0000142581, MDP0000251579, MDP0000884702, MDP0000220129, MDP0000418633, MDP0000662356, MDP0000316587, MDP0000431120, MDP0000135981, MDP0000616804, MDP0000229381, MDP0000306852, MDP0000431419, MDP0000229518, MDP0000807984, MDP0000924547, MDP0000190213, MDP0000200456, MDP0000296840, MDP0000249262, MDP0000388773, MDP0000459804,
MDP0000193584, MDP0000900345, MDP0000240641, MDP0000217147, MDP0000224431, MDP0000382657, MDP0000143024, MDP0000528111, MDP0000169687, MDP0000210715, MDP0000299658, MDP0000174076, MDP0000439660, MDP0000264731, MDP0000672760, MDP0000239328, MDP0000201173, MDP0000221653, MDP0000689990, MDP0000254057, MDP0000164259, MDP0000676493, MDP0000133912, MDP0000258015, MDP0000333431,
MDP0000803259, MDP0000164499, MDP0000136650, MDP0000196639, MDP0000261962, MDP0000303837, MDP0000318176, MDP0000217860, MDP0000368197, MDP0000125288, MDP0000728228, MDP0000555238, MDP0000257591, MDP0000296675, MDP0000166449, MDP0000875867, MDP0000124135, MDP0000164976, MDP0000778477, MDP0000610787, MDP0000929994, MDP0000202475, MDP0000236805, MDP0000335149, MDP0000747592,
MDP0000229031, MDP0000218467, MDP0000489044, MDP0000228398, MDP0000331509, MDP0000149890, MDP0000319550, MDP0000162891, MDP0000271720, MDP0000661029, MDP0000301994, MDP0000245105, MDP0000120643, MDP0000736994, MDP0000940491, MDP0000261375, MDP0000855442, MDP0000241126, MDP0000131397, MDP0000272554, MDP0000776262, MDP0000284260, MDP0000608768, MDP0000132720, MDP0000195046,
MDP0000294970, MDP0000135122, MDP0000228831, MDP0000369361, MDP0000149102, MDP0000152342, MDP0000145582, MDP0000178934, MDP0000158531, MDP0000259441, MDP0000314763, MDP0000155590, MDP0000872940, MDP0000183227, MDP0000574641, MDP0000889414, MDP0000288065, MDP0000696847, MDP0000319760, MDP0000499527, MDP0000127877, MDP0000261588, MDP0000302778, MDP0000350273, MDP0000752954,
MDP0000312928, MDP0000523104, MDP0000211758, MDP0000198091, MDP0000272957, MDP0000203242, MDP0000208345, MDP0000376261, MDP0000295897, MDP0000866408, MDP0000246948, MDP0000284588, MDP0000141365, MDP0000686548, MDP0000289668, MDP0000151596, MDP0000807489, MDP0000608975, MDP0000455628, MDP0000358078, MDP0000145953, MDP0000586400, MDP0000120381, MDP0000612129, MDP0000761538,
MDP0000247264, MDP0000122393, MDP0000912415, MDP0000310109, MDP0000242568, MDP0000552607, MDP0000506720, MDP0000218699, MDP0000137412, MDP0000138013, MDP0000302512, MDP0000465374, MDP0000336612, MDP0000180203, MDP0000939625, MDP0000164275, MDP0000286449, MDP0000064909, MDP0000760092, MDP0000200441, MDP0000257139, MDP0000134259, MDP0000312497, MDP0000137570, MDP0000202431,
MDP0000732807, MDP0000153733, MDP0000186777, MDP0000180222, MDP0000570588, MDP0000139433, MDP0000156241, MDP0000231765, MDP0000253715, MDP0000205760, MDP0000530609, MDP0000126706, MDP0000837411, MDP0000312273, MDP0000209523, MDP0000843980, MDP0000303240, MDP0000478750, MDP0000216667, MDP0000392194, MDP0000750097, MDP0000377782, MDP0000175186, MDP0000626628, MDP0000155154,
MDP0000246501, MDP0000897255, MDP0000557076, MDP0000200455, MDP0000133673, MDP0000288520, MDP0000307927, MDP0000177833, MDP0000196102, MDP0000355236, MDP0000765919, MDP0000326004, MDP0000190490, MDP0000595230, MDP0000160799, MDP0000437717, MDP0000862294, MDP0000572721, MDP0000211830, MDP0000178799, MDP0000141921, MDP0000692956, MDP0000767407, MDP0000275050, MDP0000202038,
MDP0000610238, MDP0000145828, MDP0000159421, MDP0000181026, MDP0000129882, MDP0000133183, MDP0000181915, MDP0000208022, MDP0000201216, MDP0000096923, MDP0000227393, MDP0000239814, MDP0000223749, MDP0000133007, MDP0000288143, MDP0000283355, MDP0000309220, MDP0000128177, MDP0000297895, MDP0000928193, MDP0000198372, MDP0000134342, MDP0000316324, MDP0000310737, MDP0000266449,
MDP0000174729, MDP0000255048, MDP0000314558, MDP0000293674, MDP0000235683, MDP0000293395, MDP0000166590, MDP0000153251, MDP0000789390, MDP0000496288, MDP0000316218, MDP0000155034, MDP0000310582, MDP0000237396, MDP0000257415, MDP0000319920, MDP0000176789, MDP0000186547, MDP0000317667, MDP0000217477, MDP0000128357, MDP0000204015, MDP0000854437, MDP0000341568, MDP0000146852,
MDP0000171866, MDP0000265581, MDP0000650965, MDP0000183174, MDP0000231958, MDP0000864442, MDP0000123299, MDP0000231813, MDP0000560970, MDP0000141906, MDP0000256162, MDP0000228457, MDP0000175062, MDP0000773006, MDP0000710522, MDP0000899699, MDP0000179728, MDP0000125557, MDP0000357883, MDP0000253623, MDP0000218936, MDP0000226540, MDP0000312546, MDP0000280536, MDP0000201743,
MDP0000398623, MDP0000490152, MDP0000739955, MDP0000123709, MDP0000291887, MDP0000184478, MDP0000790939, MDP0000227598, MDP0000781875, MDP0000234847, MDP0000441962, MDP0000170618, MDP0000133621, MDP0000145790, MDP0000763111, MDP0000294034, MDP0000157230, MDP0000254584, MDP0000165147, MDP0000206618, MDP0000250960, MDP0000308680, MDP0000857626, MDP0000943270, MDP0000478657,
MDP0000418846, MDP0000850250, MDP0000143909, MDP0000204302, MDP0000150290, MDP0000878701, MDP0000259013, MDP0000303586, MDP0000302286, MDP0000322608, MDP0000224040, MDP0000234120, MDP0000177672, MDP0000187047, MDP0000374319, MDP0000124006, MDP0000693325, MDP0000386624, MDP0000155026, MDP0000200853, MDP0000240496, MDP0000168013, MDP0000268527, MDP0000184887, MDP0000141470,
MDP0000357449, MDP0000198262, MDP0000201893, MDP0000775970, MDP0000375685, MDP0000145555, MDP0000299906, MDP0000153587, MDP0000562874, MDP0000263445, MDP0000164941, MDP0000392043, MDP0000555468, MDP0000896377, MDP0000141427, MDP0000138232, MDP0000310897, MDP0000148738, MDP0000187549, MDP0000290071, MDP0000494270, MDP0000259199, MDP0000313525, MDP0000236938, MDP0000282640,
MDP0000212751, MDP0000185659, MDP0000211456, MDP0000171724, MDP0000658768, MDP0000687238, MDP0000275252, MDP0000317209, MDP0000395953, MDP0000246689, MDP0000311435, MDP0000212543, MDP0000542350, MDP0000363804, MDP0000760282, MDP0000486133, MDP0000330630, MDP0000122616, MDP0000222454, MDP0000325761, MDP0000256881, MDP0000177248, MDP0000190560, MDP0000272540, MDP0000784035
